Organism: Tritonibacter horizontis. Proteins placed by automatic annotation (unreviewed entries).

Sub-pathway: 5-phospho-alpha-D-ribose 1-diphosphate from D-ribose 5-phosphate (route I)
Step 1 of 1: ribose-phosphate diphosphokinase (EC 2.7.6.1). Genes: prs_2 (TRIHO_39270, A0A132BU13)
  D-ribose 5-phosphate + ATP = 5-phospho-alpha-D-ribose 1-diphosphate + AMP + H(+) [RHEA:15609]

Sub-pathway: 5-phospho-alpha-D-ribose 1-diphosphate from D-ribose 5-phosphate (route II)
Step 3 of 3: ribose 1,5-bisphosphate phosphokinase (EC 2.7.4.23). Genes: phnN (TRIHO_07600, A0A132C1H3)
  alpha-D-ribose 1,5-bisphosphate + ATP = 5-phospho-alpha-D-ribose 1-diphosphate + ADP [RHEA:20109]

Not placed at a step:
Member: phosphopentomutase (EC 5.4.2.7). Genes: deoB (TRIHO_38980, A0A132BSN4)
  2-deoxy-alpha-D-ribose 1-phosphate = 2-deoxy-D-ribose 5-phosphate [RHEA:27658]
  alpha-D-ribose 1-phosphate = D-ribose 5-phosphate [RHEA:18793]

Pathway: 5-phospho-alpha-D-ribose 1-diphosphate biosynthesis (metabolic intermediate biosynthesis) in Tritonibacter horizontis.
